UDP-N-acetyl-alpha-D-glucosamine biosynthesis in Sulfurihydrogenibium azorense Az-Fu1

Class: Nucleotide-sugar biosynthesis. Proteins placed by automatic annotation (unreviewed entries).

Sub-pathway: UDP-N-acetyl-alpha-D-glucosamine from N-acetyl-alpha-D-glucosamine 1-phosphate
Step 1 of 1: UDP-N-acetylglucosamine diphosphorylase (EC 2.7.7.23); glucosamine-1-phosphate N-acetyltransferase (EC 2.3.1.157). Genes: glmU (SULAZ_0399, C1DTF6)
  N-acetyl-alpha-D-glucosamine 1-phosphate + UTP + H(+) = UDP-N-acetyl-alpha-D-glucosamine + diphosphate [RHEA:13509]
  alpha-D-glucosamine 1-phosphate + acetyl-CoA = N-acetyl-alpha-D-glucosamine 1-phosphate + CoA + H(+) [RHEA:13725]
